DNA replication in Treponema denticola ATCC 35405

Class: Genetic information processing. Proteins placed by automatic annotation (unreviewed entries).

Member: ribonucleoside-diphosphate reductase (EC 1.17.4.1). Genes: nrdA (TDE_0341, Q73QV2), nrdB (TDE_0335, Q73QV8)
  a 2'-deoxyribonucleoside 5'-diphosphate + [thioredoxin]-disulfide + H2O = a ribonucleoside 5'-diphosphate + [thioredoxin]-dithiol [RHEA:23252]
